Organism: Bacillus cytotoxicus NVH 391-98. Proteins placed by automatic annotation (unreviewed entries).

Member: purine-nucleoside phosphorylase (EC 2.4.2.1). Genes: Bcer98_2785 (A7GSB0)
  a purine 2'-deoxy-D-ribonucleoside + phosphate = a purine nucleobase + 2-deoxy-alpha-D-ribose 1-phosphate [RHEA:36431]

Pathway: purine nucleoside salvage (purine metabolism) in Bacillus cytotoxicus NVH 391-98.
